A KEGG organism pathway
Organism: Corynebacterium liangguodongii (Prokaryotes > Bacteria > Actinomycetota > Corynebacterium)
Derived from the reference map by orthology, which does not show that the pathway is active here.

## Reactions
* L-Glutamate => gamma-L-Glutamyl-L-cysteine. ATP + L-Glutamate + L-Cysteine <=> ADP + Orthophosphate + gamma-L-Glutamyl-L-cysteine (R00894, EC 6.3.2.2). Catalysed by glutamate---cysteine ligase / carboxylate-amine ligase: C3E79_09575.
* 5-Oxoproline => L-Glutamate. ATP + 5-Oxoproline + 2 H2O <=> ADP + Orthophosphate + L-Glutamate (R00251, EC 3.5.2.9). Catalysed by 5-oxoprolinase (ATP-hydrolysing) subunit A: C3E79_03665.
* Cys-Gly => Glycine + L-Cysteine. Cys-Gly + H2O <=> L-Cysteine + Glycine (R00899, EC 3.4.11.1, 3.4.11.2). Catalysed by leucyl aminopeptidase: C3E79_07720; aminopeptidase N: pepN (C3E79_08660).
* R-S-Cysteinylglycine => S-Substituted L-cysteine + Glycine. R-S-Cysteinylglycine + H2O <=> S-Substituted L-cysteine + Glycine (R04951, EC 3.4.11.1, 3.4.11.2). Catalysed by leucyl aminopeptidase: C3E79_07720; aminopeptidase N: pepN.
* NADP+ => NADPH. Isocitrate + NADP+ <=> 2-Oxoglutarate + CO2 + NADPH + H+ (R00267, EC 1.1.1.42). Catalysed by isocitrate dehydrogenase: C3E79_02390.
* NADP+ => NADPH. 6-Phospho-D-gluconate + NADP+ <=> D-Ribulose 5-phosphate + CO2 + NADPH + H+ (R01528, EC 1.1.1.44). Catalysed by 6-phosphogluconate dehydrogenase: C3E79_05415.
* NADP+ => NADPH. beta-D-Glucose 6-phosphate + NADP+ <=> D-Glucono-1,5-lactone 6-phosphate + NADPH + H+ (R02736, EC 1.1.1.363, 1.1.1.49). Catalysed by glucose-6-phosphate 1-dehydrogenase: C3E79_05810.

The pathway described above: Glutathione metabolism - Corynebacterium liangguodongii
KEGG pathway clia00480
Class: Metabolism > Metabolism of other amino acids
